UMP biosynthesis via de novo pathway in Aurantimonas endophytica

Class: Pyrimidine metabolism. Proteins placed by automatic annotation (unreviewed entries).

Sub-pathway: (S)-dihydroorotate from bicarbonate
Step 1 of 3: carbamoyl-phosphate synthase (glutamine-hydrolyzing) (EC 6.3.5.5); glutaminase (EC 3.5.1.2). Genes: carA (GGR03_001231, A0A7W6HBK8)
  hydrogencarbonate + L-glutamine + 2 ATP + H2O = carbamoyl phosphate + L-glutamate + 2 ADP + phosphate + 2 H(+) [RHEA:18633]
  L-glutamine + H2O = L-glutamate + NH4(+) [RHEA:15889]
Step 1 of 3: carbamoyl-phosphate synthase (glutamine-hydrolyzing) (EC 6.3.5.5); carbamoyl-phosphate synthase (ammonia) (EC 6.3.4.16). Genes: carB (GGR03_000177, A0A7W6MMR2)
  hydrogencarbonate + L-glutamine + 2 ATP + H2O = carbamoyl phosphate + L-glutamate + 2 ADP + phosphate + 2 H(+) [RHEA:18633]
  hydrogencarbonate + NH4(+) + 2 ATP = carbamoyl phosphate + 2 ADP + phosphate + 2 H(+) [RHEA:18029]
Step 2 of 3: aspartate carbamoyltransferase (EC 2.1.3.2). Genes: pyrB (GGR03_000727, A0A7W6MN82)
  carbamoyl phosphate + L-aspartate = N-carbamoyl-L-aspartate + phosphate + H(+) [RHEA:20013]

Sub-pathway: orotate from (S)-dihydroorotate (quinone route)
Step 1 of 1: dihydroorotate dehydrogenase (quinone) (EC 1.3.5.2). Genes: pyrD (GGR03_002981, A0A7W6HEV5)
  (S)-dihydroorotate + a quinone = orotate + a quinol [RHEA:30187]

Sub-pathway: UMP from orotate
Step 1 of 2: orotate phosphoribosyltransferase (EC 2.4.2.10). Genes: pyrE (GGR03_003375, A0A7W6HFX8)
  orotidine 5'-phosphate + diphosphate = orotate + 5-phospho-alpha-D-ribose 1-diphosphate [RHEA:10380]
Step 2 of 2: orotidine-5'-phosphate decarboxylase (EC 4.1.1.23). Genes: pyrF (GGR03_004326, A0A7W6HHD2)
  orotidine 5'-phosphate + H(+) = UMP + CO2 [RHEA:11596]
